Glyoxylate cycle in Nitrospirillum viridazoti CBAmc

Class: Carbohydrate metabolism. Proteins placed by automatic annotation (unreviewed entries).

Sub-pathway: (S)-malate from isocitrate
Step 2 of 2: malate synthase (EC 2.3.3.9). Genes: glcB (Y958_23170, A0A248JZD1)
  glyoxylate + acetyl-CoA + H2O = (S)-malate + CoA + H(+) [RHEA:18181]
